# Kaposi sarcoma-associated herpesvirus infection - Myotis myotis (greater mouse-eared bat)
KEGG pathway mmyo05167
Organism: Myotis myotis (greater mouse-eared bat) (Eukaryotes > Animals > Mammals > Chiroptera)
Projected from a reference pathway through KEGG orthologs, so not all of it need apply to this organism.
Class: Human Diseases > Infectious disease: viral

Interactions and regulation (reference wiring, genes placed by orthology):
Key: -> activation, -| inhibition, => induced expression, =| repressed expression, --- binding, -+- dissociation, ..> indirect effect, -/- lost interaction, ... state change.
TLR3 -> TICAM1
TICAM1 -> TRAF3
TRAF3 -> the complex of TBK1 + IKBKE
the complex of TBK1 + IKBKE -> IRF7; IRF3 (phosphorylation)
IRF7 -> IRF7; the complex of IRF7 + IRF3 (indirect effect)
IRF7 => 118667586 [IFNA]
the complex of IRF7 + IRF3 -> EP300/CREBBP
EP300/CREBBP => IFNB1
IRF3 -> IRF3 (indirect effect)
IRF3 -> EP300/CREBBP
IFNB1/118667586 [IFNA] -> IFNAR1/IFNAR2
IFNAR1/IFNAR2 -> JAK1; TYK2
JAK1 -> the complex of STAT2 + STAT1
the complex of STAT2 + STAT1 --- IRF9
IRF9 => IRF7; EIF2AK2
TYK2 -> the complex of STAT2 + STAT1
FAS -> FADD
FADD -> CASP8
CASP8 -> BID
BID -> BAX; BAK1
BAK1 -> 118654943 [CYC]/118666111 [CYC]/118679308 [CYC] (indirect effect)
118654943 [CYC]/118666111 [CYC]/118679308 [CYC] -> BAX (indirect effect)
118654943 [CYC]/118666111 [CYC]/118679308 [CYC] -> CASP9
CASP9 -> CASP3
MAPK11/MAPK13/MAPK14 --- MAP2K6; MAPKAPK2
MAPKAPK2 -| ZFP36 (phosphorylation)
ZFP36 -> IL6; CSF2 (indirect effect)
MAP2K6 --- MAPKAPK2
MAPK11/MAPK13/MAPK14 -> MAPKAPK2 (phosphorylation)
TNFRSF1A -> TRADD
TRADD -> TRAF2
TRAF2 -> CHUK/IKBKB/IKBKG
CHUK/IKBKB/IKBKG phosphorylates NFKBIA
NFKB1/RELA -+- NFKBIA
the complex of ATG14 + PIK3C3 + BECN1/118676302 [BECN]/118678960 [BECN] -> MAP1LC3A/MAP1LC3B
ATG3/118677567 [ATG3] -> MAP1LC3A/MAP1LC3B
TP53 => CDKN1A
CDKN1A -| CDK4/CDK6
CDK4/CDK6 phosphorylates RB1
RB1 -+- E2F1/E2F2/E2F3
GNB1 group (GNB1, GNB2, GNB3, GNB4, GNB5, GNG2, GNG3, GNG4, GNG5, GNG7, GNG8, GNG10, GNG14, GNG12, GNG13, GNGT2, 118653683 [GNG5], 118661166 [GNG5], 118663367 [GNG5], 118666631 [GNG5], 118673940 [GNG5], 118658043 [GNG10], 118666214 [GNG11], 118666579 [GNGT1]) -> PIK3CG/PIK3R5/PIK3R6; HRAS/KRAS/NRAS
HRAS/KRAS/NRAS -> RAF1
RAF1 -> MAP2K1/MAP2K2 (phosphorylation)
MAP2K1/MAP2K2 -> MAPK3/MAPK1 (phosphorylation)
MAPK3/MAPK1 -> HIF1A; FOS/JUN (phosphorylation)
HIF1A => VEGFA; 118669814 [CXCL1_2_3]/118669825 [CXCL1_2_3]/118669830 [CXCL1_2_3]; FGF2
FOS/JUN => PDGFB; VEGFA; ANGPT2; 118669814 [CXCL1_2_3]/118669825 [CXCL1_2_3]/118669830 [CXCL1_2_3]; FGF2
PIK3CG/PIK3R5/PIK3R6 -> PREX1 (indirect effect)
PREX1 -> RAC1
RAC1 -> MAPK9 group (MAPK9, MAPK10, MAPK8, 118652068 [JNK]) (indirect effect)
MAPK9 group -> NFKB1/RELA
NFKB1/RELA => IL6; CXCL8/118671044 [IL8]; 118669814 [CXCL1_2_3]/118669825 [CXCL1_2_3]/118669830 [CXCL1_2_3]; FGF2
SYK -> HRAS/KRAS/NRAS; PIK3CB group (PIK3CB, PIK3CA, PIK3CD, PIK3R1, PIK3R2, 118675217 [PIK3R1_2_3]); PLCG2
PIK3CB group -> Phosphatidylinositol-3,4,5-trisphosphate
Phosphatidylinositol-3,4,5-trisphosphate -> AKT1/AKT2/AKT3
AKT1/AKT2/AKT3 -> MTOR (indirect effect)
AKT1/AKT2/AKT3 -> CHUK/IKBKB/IKBKG (phosphorylation)
NFKBIA -+- NFKB1/RELA
PLCG2 -> D-myo-Inositol 1,4,5-trisphosphate; Diacylglycerol
D-myo-Inositol 1,4,5-trisphosphate -> ITPR1/ITPR2/ITPR3
ITPR1/ITPR2/ITPR3 -> Calcium cation
Calcium cation -> CALM3 group (CALM3, CALML4, CALML6, CALM1, CALM2, 118658241 [CALM], 118664770 [CALM], 118665751 [CALM], 118672571 [CALM], 118677428 [CALM])
CALM3 group --- PPP3CC group (PPP3CC, PPP3CB, PPP3CA, PPP3R2, PPP3R1)
PPP3CC group -> NFATC1 group (NFATC1, NFATC2, NFATC3, NFATC4) (dephosphorylation)
NFATC1 group => RCAN1; 118669814 [CXCL1_2_3]/118669825 [CXCL1_2_3]/118669830 [CXCL1_2_3]; FGF2
PLCG1 -> D-myo-Inositol 1,4,5-trisphosphate; Diacylglycerol
MAP2K4/MAP2K7 -> MAPK9 group
MAPK9 group -> FOS/JUN (phosphorylation)
IL6ST -> JAK2
JAK2 -> STAT3
GSK3B -| CTNNB1 (phosphorylation)
CTNNB1 -> TCF7 group (TCF7, TCF7L1, TCF7L2, LEF1)
TCF7 group => JUN; CREB1; CCND1; MYC

Genes:
PIK3C3 (118662908): phosphatidylinositol 3-kinase catalytic subunit type 3 [K00914; EC 2.7.1.137]
PIK3CB (118668125): phosphatidylinositol 4,5-bisphosphate 3-kinase catalytic subunit beta isoform isoform X1 [K00922; EC 2.7.1.153]
PIK3CA (118675045): phosphatidylinositol 4,5-bisphosphate 3-kinase catalytic subunit alpha isoform isoform X1 [K00922; EC 2.7.1.153]
PIK3CD (118677590): phosphatidylinositol 4,5-bisphosphate 3-kinase catalytic subunit delta isoform isoform X1 [K00922; EC 2.7.1.153]
PLCG1 (118662889): 1-phosphatidylinositol 4,5-bisphosphate phosphodiesterase gamma-1 isoform X1 [K01116; EC 3.1.4.11]
CDK4 (118651037): cyclin-dependent kinase 4 [K02089; EC 2.7.11.22]
CDK6 (118666224): cyclin-dependent kinase 6 [K02091; EC 2.7.11.22]
CTNNB1 (118668371): catenin beta-1 isoform X1 [K02105]
BAX (118655437): apoptosis regulator BAX isoform X1 [K02159]
CALM3 (118652797): calmodulin-3 [K02183]
CALML4 (118654466): calmodulin-like protein 4 isoform X1 [K02183]
CALML6 (118655601): calmodulin-like protein 6 [K02183]
118658241: neo-calmodulin-like [K02183]
CALM1 (118659208): calmodulin-1 [K02183]
118664770: calmodulin-like protein 5 [K02183]
118665751: calmodulin-alpha-like isoform X1 [K02183]
CALM2 (118669030): calmodulin-2 [K02183]
118672571: LOW QUALITY PROTEIN: calmodulin-like protein 3 [K02183]
118677428: calmodulin-like [K02183]
CASP3 (118650210): caspase-3 isoform X1 [K02187; EC 3.4.22.56]
FADD (118665178): FAS-associated death domain protein [K02373]
NFKB1 (118671867): nuclear factor NF-kappa-B p105 subunit isoform X1 [K02580]
TCF7 (118657631): transcription factor 7 isoform X1 [K02620]
PIK3R1 (118656203): phosphatidylinositol 3-kinase regulatory subunit alpha isoform X1 [K02649]
PIK3R2 (118657573): phosphatidylinositol 3-kinase regulatory subunit beta isoform X1 [K02649]
118675217: phosphatidylinositol 3-kinase regulatory subunit gamma isoform X1 [K02649]
HRAS (118648965): GTPase HRas isoform X1 [K02833]
118651897: ubiquitin-large subunit ribosomal protein L40e [K02927]
UBA52 (118657591): ubiquitin-60S ribosomal protein L40 [K02927]
118664569: ubiquitin-large subunit ribosomal protein L40e [K02927]
118665501: ubiquitin-large subunit ribosomal protein L40e [K02927]
118667612: ubiquitin-large subunit ribosomal protein L40e [K02927]
118654665: ubiquitin-40S ribosomal protein S27a-like [K02977]
118656810: ubiquitin-40S ribosomal protein S27a-like [K02977]
118668681: ubiquitin-like [K02977]
RPS27A (118668994): ubiquitin-40S ribosomal protein S27a [K02977]
GSK3B (118675932): glycogen synthase kinase-3 beta isoform X1 [K03083; EC 2.7.11.26]
TNFRSF1A (118649937): tumor necrosis factor receptor superfamily member 1A [K03158]
TRADD (118674287): tumor necrosis factor receptor type 1-associated DEATH domain protein isoform X1 [K03171]
TRAF2 (118655263): TNF receptor-associated factor 2 isoform X1 [K03173; EC 2.3.2.27]
TRAF3 (118655021): TNF receptor-associated factor 3 isoform X1 [K03174]
C3 (118658864): LOW QUALITY PROTEIN: complement C3 [K03990]
118668300: C-C chemokine receptor type 1-like [K04176]
118668298: C-C chemokine receptor type 3-like [K04178]
CCR4 (118668271): C-C chemokine receptor type 4 [K04179]
118668296: C-C chemokine receptor type 5-like [K04180]
CCR8 (118668359): C-C chemokine receptor type 8 [K04183]
GNG14 (118652667): putative guanine nucleotide-binding protein G(I)/G(S)/G(O) subunit gamma-14 isoform X1 [K04347]
GNG12 (118677067): guanine nucleotide-binding protein G(I)/G(S)/G(O) subunit gamma-12 [K04347]
PPP3CC (118658346): serine/threonine-protein phosphatase 2B catalytic subunit gamma isoform isoform X1 [K04348; EC 3.1.3.16]
PPP3CB (118670147): serine/threonine-protein phosphatase 2B catalytic subunit beta isoform isoform X1 [K04348; EC 3.1.3.16]
PPP3CA (118671846): serine/threonine-protein phosphatase 2B catalytic subunit alpha isoform isoform X1 [K04348; EC 3.1.3.16]
RAF1 (118668076): RAF proto-oncogene serine/threonine-protein kinase isoform X1 [K04366; EC 2.7.11.1]
MAP2K1 (118654213): dual specificity mitogen-activated protein kinase kinase 1 isoform X1 [K04368; EC 2.7.12.2]
MAP2K2 (118657986): dual specificity mitogen-activated protein kinase kinase 2 isoform X1 [K04369; EC 2.7.12.2]
MAPK3 (118656605): mitogen-activated protein kinase 3 [K04371; EC 2.7.11.24]
MAPK1 (118678650): mitogen-activated protein kinase 1 isoform X1 [K04371; EC 2.7.11.24]
MYC (118670599): myc proto-oncogene protein [K04377]
FOS (118658230): proto-oncogene c-Fos [K04379]
FAS (118669989): tumor necrosis factor receptor superfamily member 6 isoform X1 [K04390]
RAC1 (118657696): ras-related C3 botulinum toxin substrate 1 isoform X1 [K04392]
CASP8 (118661495): caspase-8 isoform X1 [K04398; EC 3.4.22.61]
CASP9 (118677148): caspase-9 isoform X1 [K04399; EC 3.4.22.62]
MAP2K4 (118672164): dual specificity mitogen-activated protein kinase kinase 4 isoform X1 [K04430; EC 2.7.12.2]
MAP2K7 (118659182): dual specificity mitogen-activated protein kinase kinase 7 isoform X1 [K04431; EC 2.7.12.2]
MAP2K6 (118672023): dual specificity mitogen-activated protein kinase kinase 6 isoform X1 [K04433; EC 2.7.12.2]
118652068: mitogen-activated protein kinase 9-like [K04440; EC 2.7.11.24]
MAPK9 (118657754): mitogen-activated protein kinase 9 isoform X1 [K04440; EC 2.7.11.24]
MAPK10 (118670993): mitogen-activated protein kinase 10 isoform X1 [K04440; EC 2.7.11.24]
MAPK8 (118679322): mitogen-activated protein kinase 8 isoform X1 [K04440; EC 2.7.11.24]
MAPK11 (118657384): mitogen-activated protein kinase 11 isoform X1 [K04441; EC 2.7.11.24]
MAPK13 (118660246): mitogen-activated protein kinase 13 [K04441; EC 2.7.11.24]
MAPK14 (118660247): mitogen-activated protein kinase 14 isoform X1 [K04441; EC 2.7.11.24]
MAPKAPK2 (118672767): MAP kinase-activated protein kinase 2 [K04443; EC 2.7.11.1]
NFATC1 (118663810): nuclear factor of activated T-cells, cytoplasmic 1 isoform X1 [K04446]
JAK2 (118667512): tyrosine-protein kinase JAK2 isoform X1 [K04447; EC 2.7.10.2]
JUN (118676104): transcription factor AP-1 [K04448]
TP53 (118672084): cellular tumor antigen p53 isoform X1 [K04451]
AKT1 (118655031): RAC-alpha serine/threonine-protein kinase isoform X1 [K04456; EC 2.7.11.1]
AKT2 (118674834): RAC-beta serine/threonine-protein kinase [K04456; EC 2.7.11.1]
AKT3 (118678909): RAC-gamma serine/threonine-protein kinase isoform X1 [K04456; EC 2.7.11.1]
CHUK (118669852): inhibitor of nuclear factor kappa-B kinase subunit alpha isoform X1 [K04467; EC 2.7.11.10]
TCF7L1 (118668800): transcription factor 7-like 1 isoform X1 [K04490]
TCF7L2 (118669739): transcription factor 7-like 2 isoform X1 [K04491]
LEF1 (118673131): lymphoid enhancer-binding factor 1 isoform X1 [K04492]
EP300 (118651024): histone acetyltransferase p300 isoform X1 [K04498; EC 2.3.1.48]
CREBBP (118656434): CREB-binding protein isoform X1 [K04498; EC 2.3.1.48]
CCND1 (118665181): G1/S-specific cyclin-D1 isoform X1 [K04503]
GNB1 (118655599): guanine nucleotide-binding protein G(I)/G(S)/G(T) subunit beta-1 [K04536]
GNB2 (118655733): guanine nucleotide-binding protein G(I)/G(S)/G(T) subunit beta-2 [K04537]
GNB4 (118676150): guanine nucleotide-binding protein subunit beta-4 isoform X1 [K04538]
GNB5 (118651993): guanine nucleotide-binding protein subunit beta-5 [K04539]
GNG3 (118648957): guanine nucleotide-binding protein G(I)/G(S)/G(O) subunit gamma-3 [K04540]
GNG4 (118678724): guanine nucleotide-binding protein G(I)/G(S)/G(O) subunit gamma-4 [K04541]
118653683: guanine nucleotide-binding protein G(I)/G(S)/G(O) subunit gamma-5-like [K04542]
118661166: guanine nucleotide-binding protein G(I)/G(S)/G(O) subunit gamma-5-like [K04542]
118663367: LOW QUALITY PROTEIN: guanine nucleotide-binding protein G(I)/G(S)/G(O) subunit gamma-5-like [K04542]
118666631: guanine nucleotide-binding protein G(I)/G(S)/G(O) subunit gamma-5-like [K04542]
118673940: guanine nucleotide-binding protein G(I)/G(S)/G(O) subunit gamma-5-like [K04542]
GNG5 (118675273): guanine nucleotide-binding protein G(I)/G(S)/G(O) subunit gamma-5 [K04542]
GNG7 (118658681): guanine nucleotide-binding protein G(I)/G(S)/G(O) subunit gamma-7 [K04543]
GNG8 (118652811): guanine nucleotide-binding protein G(I)/G(S)/G(O) subunit gamma-8 [K04544]
118658043: guanine nucleotide-binding protein G(I)/G(S)/G(O) subunit gamma-10-like [K04545]
GNG10 (118667187): guanine nucleotide-binding protein G(I)/G(S)/G(O) subunit gamma-10 [K04545]
118666214: guanine nucleotide-binding protein G(I)/G(S)/G(O) subunit gamma-11 [K04546]
GNG13 (118652936): guanine nucleotide-binding protein G(I)/G(S)/G(O) subunit gamma-13 [K04547]
118666579: guanine nucleotide-binding protein G(T) subunit gamma-T1-like [K04548]
GNGT2 (118672316): guanine nucleotide-binding protein G(I)/G(S)/G(O) subunit gamma-T2 [K04549]
STAT3 (118671501): signal transducer and activator of transcription 3 isoform X1 [K04692]
IRF9 (118678839): interferon regulatory factor 9 isoform X1 [K04693]
BID (118652071): BH3-interacting domain death agonist isoform X1 [K04726]
NFKBIA (118677878): NF-kappa-B inhibitor alpha [K04734]
RELA (118665292): transcription factor p65 [K04735]
ITPR1 (118668410): inositol 1,4,5-trisphosphate receptor type 1 isoform X1 [K04958]
ITPR2 (118652119): inositol 1,4,5-trisphosphate receptor type 2 isoform X1 [K04959]
ITPR3 (118679657): inositol 1,4,5-trisphosphate receptor type 3 isoform X1 [K04960]
IL6ST (118655807): interleukin-6 receptor subunit beta isoform X1 [K05060]
IFNAR1 (118676057): interferon alpha/beta receptor 1 isoform X1 [K05130]
IFNAR2 (118676213): interferon alpha/beta receptor 2 isoform X1 [K05131]
IFNGR1 (118659706): interferon gamma receptor 1 isoform X1 [K05132]
TLR3 (118651795): toll-like receptor 3 [K05401]
IL6 (118666134): interleukin-6 [K05405]
TBK1 (118651925): serine/threonine-protein kinase TBK1 isoform X1 [K05410; EC 2.7.11.10]
IRF3 (118655420): interferon regulatory factor 3 isoform X1 [K05411]
CD86 (118676515): T-lymphocyte activation antigen CD86 isoform X1 [K05413]
118667586: interferon omega-1-like [K05414]
IFNB1 (118666805): interferon beta [K05415]
CSF2 (118658639): granulocyte-macrophage colony-stimulating factor [K05427]
VEGFA (118660010): vascular endothelial growth factor A [K05448]
ANGPT2 (118653233): angiopoietin-2 isoform X1 [K05466]
118669814: growth-regulated protein homolog gamma-like [K05505]
118669825: growth-regulated protein homolog gamma-like [K05505]
118669830: growth-regulated protein homolog gamma-like [K05505]
SRC (118662917): proto-oncogene tyrosine-protein kinase Src isoform X1 [K05704; EC 2.7.10.2]
TICAM1 (118658886): TIR domain-containing adapter molecule 1 [K05842]
LYN (118670849): tyrosine-protein kinase Lyn isoform X1 [K05854; EC 2.7.10.2]
SYK (118652511): tyrosine-protein kinase SYK [K05855; EC 2.7.10.2]
PLCG2 (118674206): 1-phosphatidylinositol 4,5-bisphosphate phosphodiesterase gamma-2 isoform X1 [K05859; EC 3.1.4.11]
CREB1 (118661646): cyclic AMP-responsive element-binding protein 1 isoform X1 [K05870]
PPP3R2 (118667234): calcineurin subunit B type 2 [K06268]
PPP3R1 (118668920): calcineurin subunit B type 1 isoform X1 [K06268]
ICAM1 (118658133): intercellular adhesion molecule 1 isoform X1 [K06490]
RB1 (118651068): retinoblastoma-associated protein isoform X1 [K06618]
E2F3 (118676306): transcription factor E2F3 isoform X1 [K06620]
CDKN1A (118659964): cyclin-dependent kinase inhibitor 1 [K06625]
118652788: saoe class I histocompatibility antigen, A alpha chain-like isoform X1 [K06751]
118655123: saoe class I histocompatibility antigen, A alpha chain-like isoform X1 [K06751]
118655161: class I histocompatibility antigen, Gogo-B*0102 alpha chain-like isoform X1 [K06751]
118655171: class I histocompatibility antigen, Gogo-C*0203 alpha chain-like [K06751]
118658369: BOLA class I histocompatibility antigen, alpha chain BL3-7-like isoform X1 [K06751]
118659954: patr class I histocompatibility antigen, A-126 alpha chain-like isoform X1 [K06751]
118659955: patr class I histocompatibility antigen, A-126 alpha chain-like isoform X1 [K06751]
118659956: patr class I histocompatibility antigen, A-2 alpha chain-like isoform X1 [K06751]
118659957: patr class I histocompatibility antigen, A-126 alpha chain-like [K06751]
118662409: patr class I histocompatibility antigen, A-126 alpha chain-like isoform X1 [K06751]
118679578: patr class I histocompatibility antigen, B-1 alpha chain-like isoform X1 [K06751]
MTOR (118675322): serine/threonine-protein kinase mTOR isoform X1 [K07203; EC 2.7.11.1]
IKBKB (118650776): inhibitor of nuclear factor kappa-B kinase subunit beta isoform X1 [K07209; EC 2.7.11.10]
IKBKG (118653690): NF-kappa-B essential modulator isoform X1 [K07210]
IKBKE (118672786): inhibitor of nuclear factor kappa-B kinase subunit epsilon isoform X1 [K07211; EC 2.7.11.10]
GNB3 (118649724): guanine nucleotide-binding protein G(I)/G(S)/G(T) subunit beta-3 [K07825]
GNG2 (118655246): guanine nucleotide-binding protein G(I)/G(S)/G(O) subunit gamma-2 isoform X1 [K07826]
KRAS (118649554): GTPase KRas isoform X1 [K07827]
NRAS (118672986): GTPase NRas [K07828]
HIF1A (118656230): hypoxia-inducible factor 1-alpha isoform X1 [K08268]
BECN1 (118671466): beclin-1 isoform X1 [K08334]
118676302: beclin-2-like [K08334]
118678960: beclin-2-like [K08334]
ATG3 (118677209): ubiquitin-like-conjugating enzyme ATG3 [K08343]
118677567: ubiquitin-like-conjugating enzyme ATG3 [K08343]
118654943: cytochrome c [K08738]
118666111: cytochrome c [K08738]
118679308: cytochrome c [K08738]
UBB (118649351): polyubiquitin-B [K08770]
UBC (118655509): polyubiquitin-C isoform X1 [K08770]
118666406: polyubiquitin [K08770]
HCK (118663803): tyrosine-protein kinase HCK isoform X1 [K08893; EC 2.7.10.2]
E2F2 (118676426): transcription factor E2F2 [K09389]
IRF7 (118648972): interferon regulatory factor 7 isoform X1 [K09447]
CXCL8 (118670543): interleukin-8 [K10030]
118671044: C-X-C motif chemokine 15-like [K10030]
CLEC2B (118651437): C-type lectin domain family 2 member B [K10071]
MAP1LC3A (118662561): microtubule-associated proteins 1A/1B light chain 3A [K10435]
MAP1LC3B (118674235): microtubule-associated proteins 1A/1B light chain 3B isoform X1 [K10435]
JAK1 (118675339): tyrosine-protein kinase JAK1 isoform X1 [K11217; EC 2.7.10.2]
TYK2 (118658254): non-receptor tyrosine-protein kinase TYK2 isoform X1 [K11219; EC 2.7.10.2]
STAT1 (118661220): signal transducer and activator of transcription 1-alpha/beta isoform X1 [K11220]
STAT2 (118651142): signal transducer and activator of transcription 2 isoform X1 [K11221]
PTGS2 (118673371): prostaglandin G/H synthase 2 [K11987; EC 1.14.99.1]
PREX1 (118662529): phosphatidylinositol-3,4,5-trisphosphate-dependent Rac exchanger 1 protein [K12365]
BAK1 (118679638): bcl-2 homologous antagonist/killer isoform X1 [K14021]
ZFP36 (118674209): tristetraprolin [K15308]
EIF2AK2 (118669450): interferon-induced, double-stranded RNA-activated protein kinase [K16195; EC 2.7.11.1]
NFATC2 (118663102): nuclear factor of activated T-cells, cytoplasmic 2 isoform X1 [K17332]
NFATC3 (118674263): nuclear factor of activated T-cells, cytoplasmic 3 isoform X1 [K17333]
NFATC4 (118678581): nuclear factor of activated T-cells, cytoplasmic 4 [K17334]
PDGFB (118651562): platelet-derived growth factor subunit B isoform X1 [K17386]
E2F1 (118663841): transcription factor E2F1 [K17454]
ATG14 (118655744): beclin 1-associated autophagy-related key regulator isoform X1 [K17889]
RCAN1 (118675192): calcipressin-1 isoform X1 [K17901]
FGF2 (118657980): fibroblast growth factor 2 [K18497]
PIK3CG (118666001): phosphatidylinositol 4,5-bisphosphate 3-kinase catalytic subunit gamma isoform isoform X1 [K21289; EC 2.7.1.153]
PIK3R5 (118672132): phosphoinositide 3-kinase regulatory subunit 5 isoform X1 [K21290]
PIK3R6 (118672231): phosphoinositide 3-kinase regulatory subunit 6 [K21290]
